One subsystem of AGORA2 Clostridium saudiense JCC, a genome-scale metabolic model of Clostridium saudiense JCC, version 2.01: 16 reactions and 21 genes.

1. 5-deoxyadenosine nuclosidase
   5-Deoxyadenosine + H2O => 5-deoxyribose + Adenine  (cytosol)

2. acetylornithine transaminase, EC 2.6.1.11
   N(2)-acetyl-L-ornithine + 2-Oxoglutarate <=> 2-acetamido-5-oxopentanoate + L-glutamate  (cytosol)
   Genes: Clostridium_saudiense_JCC.RAST.CDS.1908

3. glutamate 5-kinase, EC 2.7.2.11
   ATP + L-glutamate => ADP + L-Glutamate 5-phosphate  (cytosol)
   Genes: Clostridium_saudiense_JCC.RAST.CDS.2836

4. Glutamate-5-semialdehyde dehydrogenase, reversible, EC 1.2.1.41
   L-Glutamate 5-phosphate + H+ + NADPH <=> L-Glutamate 5-semialdehyde + NADP+ + phosphate  (cytosol)
   Genes: Clostridium_saudiense_JCC.RAST.CDS.2837

5. ornithine transacetylase, EC 2.3.1.35
   N(2)-acetyl-L-ornithine + L-glutamate <=> N-acetyl-L-glutamate(2-) + Ornithine  (cytosol)
   Genes: Clostridium_saudiense_JCC.RAST.CDS.1906

6. acetylglutamate kinase, EC 2.7.2.8
   N-acetyl-L-glutamate(2-) + ATP => N-acetyl-L-gamma-glutamyl phosphate(3-) + ADP  (cytosol)
   Genes: Clostridium_saudiense_JCC.RAST.CDS.1907

7. amidase, EC 3.5.1.4
   4-Guanidinobutanamide + H2O => 4-Guanidinobutanoate + Ammonium  (cytosol)
   Genes: Clostridium_saudiense_JCC.RAST.CDS.2380

8. amidase, EC 3.5.1.4
   H2O + 2-Phenylacetamide => Ammonium + phenylacetate  (cytosol)
   Genes: Clostridium_saudiense_JCC.RAST.CDS.2380

9. amidase, EC 3.5.1.4
   Acetamide + H2O => Acetate + Ammonium  (cytosol)
   Genes: Clostridium_saudiense_JCC.RAST.CDS.2380

10. amidase, EC 3.5.1.4
   Acrylamide + H2O => acrylate + Ammonium  (cytosol)
   Genes: Clostridium_saudiense_JCC.RAST.CDS.2380

11. Carbamate kinase
   ATP + CO2 + Ammonium => ADP + Carbamoyl phosphate + 2 H+  (cytosol)
   Genes: Clostridium_saudiense_JCC.RAST.CDS.2571

12. L-Erythro-4-Hydroxyglutamate:2-Oxoglutarate Aminotransferase, EC 2.6.1.1
   2-Oxoglutarate + erythro-4-hydroxy-L-glutamate(1-) => 4-hydroxy-2-oxoglutarate(2-) + L-glutamate  (cytosol)
   Genes: Clostridium_saudiense_JCC.RAST.CDS.1627 or Clostridium_saudiense_JCC.RAST.CDS.167 or Clostridium_saudiense_JCC.RAST.CDS.328 or Clostridium_saudiense_JCC.RAST.CDS.546

13. methylthioadenosine nucleosidase, EC 3.2.2.16
   5-Methylthioadenosine + H2O => 5-Methylthio-D-ribose + Adenine  (cytosol)
   Genes: (Clostridium_saudiense_JCC.RAST.CDS.1517 or Clostridium_saudiense_JCC.RAST.CDS.217) and (Clostridium_saudiense_JCC.RAST.CDS.1517 or Clostridium_saudiense_JCC.RAST.CDS.217)

14. L-ProlineNADP+ 5-oxidoreductase, EC 1.5.1.2
   NADP+ + L-proline <=> 1-Pyrroline-5-carboxylate + 2 H+ + NADPH  (cytosol)
   Genes: Clostridium_saudiense_JCC.RAST.CDS.1450

15. L-ProlineNAD+ 5-Oxidoreductase, EC 1.5.1.2, 1.5.99.8
   NAD+ + L-proline => 1-Pyrroline-5-carboxylate + 2 H+ + NADH  (cytosol)
   Genes: Clostridium_saudiense_JCC.RAST.CDS.1450

16. urease, EC 3.5.1.5
   H2O + 2 H+ + Urea => CO2 + 2 Ammonium  (cytosol)
   Genes: (Clostridium_saudiense_JCC.RAST.CDS.255 and Clostridium_saudiense_JCC.RAST.CDS.256 and Clostridium_saudiense_JCC.RAST.CDS.257) or (Clostridium_saudiense_JCC.RAST.CDS.258 and Clostridium_saudiense_JCC.RAST.CDS.259 and Clostridium_saudiense_JCC.RAST.CDS.261 and Clostridium_saudiense_JCC.RAST.CDS.260)

Subsystem: Arginine and proline metabolism